Drought escape (DE) via ABA-independent pathway

Organism: Triticum timopheevii subsp. timopheevii
Source: Plant Reactome R-TTI-9928946

Inferred computationally, by protein orthology, from the curated rice pathway; names of forms and residue numbers follow that pathway's proteins.

Parent pathway: Mild drought

Steps (the source gives no order; links and order are inferred where one step's product is used by another):

Step 1. Expression of ELF3 (ABA-independent)
Outputs: Homologues of ELF3
Takes place in: nucleoplasm
Where:
  Homologues of ELF3 = any of Tritim_EIv0.3_0099320, Tritim_EIv0.3_0187260
Followed by: step 2

Step 2. Expression of PRR37 (ABA-independent)
Outputs: Homologues of PRR37
Takes place in: nucleoplasm
Negative regulators: Mild drought [cytosol] | Homologues of ELF3
Where:
  Homologues of PRR37 = any of Tritim_EIv0.3_0336590, Tritim_EIv0.3_0204620
Followed by: step 5

Step 3. Expression of MADS50 (ABA-independent)
Outputs: Homologues of MADS50
Takes place in: nucleoplasm
Where:
  Homologues of MADS50 = any of Tritim_EIv0.3_1507680, Tritim_EIv0.3_1507690, Tritim_EIv0.3_0901940, Tritim_EIv0.3_1507700, Tritim_EIv0.3_1023080
Followed by: step 5

Step 4. Expression of OsGI (ABA-independent)
Outputs: Homologues of OsGI
Takes place in: nucleoplasm
Activators (+): Mild drought [cytosol]
Where:
  Homologues of OsGI = any of Tritim_EIv0.3_0582650, Tritim_EIv0.3_0477840
Followed by: step 5

Step 5. Expression of Hd1 (ABA-independent)
Outputs: Homologues of Hd1
Takes place in: nucleoplasm
Activators (+): Homologues of PRR37
Negative regulators: Homologues of MADS50 | Homologues of OsGI
Where:
  Homologues of Hd1 = any of Tritim_EIv0.3_1553330, Tritim_EIv0.3_1414230
Followed by: step 6

Step 6. Expression of florigens (ABA-independent)
Outputs: Homologues of Hd3a
Takes place in: nucleoplasm
Negative regulators: Homologues of Hd1
Where:
  Homologues of Hd3a = any of Tritim_EIv0.3_1393890, Tritim_EIv0.3_1528480

Participating genes (15): Tritim_EIv0.3_0099320, Tritim_EIv0.3_0187260, Tritim_EIv0.3_0204620, Tritim_EIv0.3_0336590, Tritim_EIv0.3_0477840, Tritim_EIv0.3_0582650, Tritim_EIv0.3_0901940, Tritim_EIv0.3_1023080, Tritim_EIv0.3_1393890, Tritim_EIv0.3_1414230, Tritim_EIv0.3_1507680, Tritim_EIv0.3_1507690, Tritim_EIv0.3_1507700, Tritim_EIv0.3_1528480, Tritim_EIv0.3_1553330